Ornithine biosynthesis

Organism: Cajanus cajan
Source: Plant Reactome R-CCA-1119539; GO: L-ornithine biosynthetic process (GO:0006592)

Inferred computationally, by protein orthology, from the curated rice pathway; names of forms and residue numbers follow that pathway's proteins.

Parent pathway: Amino acid biosynthesis

Steps in order:

Step 1: L-Glu converts to NAcGlu
Inputs: L-Glu + Ac-CoA
Outputs: NAcGlu + CoA-SH
Takes place in: plastid stroma
Catalyst: Homologues of Aminoacid-N-acetyltransferase, L-glutamate N-acetyltransferase activity, acting on acetyl-CoA as donor (EC 2.3.1.1)
Where:
  L-Glu = L-glutamate(1-)
  Ac-CoA = acetyl-CoA(4-)
  NAcGlu = N-acetyl-L-glutamic acid
  CoA-SH = coenzyme A(4-)
  Homologues of Aminoacid-N-acetyltransferase = any of C.cajan_24460, C.cajan_28843
Leads to: step 2

Step 2: Conversion of NAcGlu to N-acetylglutamyl phosphate
Inputs: NAcGlu + ATP
Outputs: N-acetylglutamyl-phosphate + ADP
Takes place in: plastid stroma
Catalyst: C.cajan_03387, acetylglutamate kinase activity (EC 2.7.2.8)
Where:
  N-acetylglutamyl-phosphate = N-acetyl-L-gamma-glutamyl phosphate
Leads to: step 3

Step 3: Conversion of N-acetylglutamyl phosphate to N-acetyl-L-glutamate-5-semialdehyde
Inputs: N-acetylglutamyl-phosphate + NADPH
Outputs: N-acetyl-L-glutamate 5-semialdehyde + NADP+ + Pi
Takes place in: plastid stroma
Catalyst: C.cajan_11584, N-acetyl-gamma-glutamyl-phosphate reductase (NADP+) activity (EC 1.2.1.38)
Where:
  N-acetyl-L-glutamate 5-semialdehyde = 2-acetamido-5-oxopentanoic acid
Leads to: step 4

Step 4: Conversion of L-Glu to N-acetyl-L-ornithine
Inputs: L-Glu + N-acetyl-L-glutamate 5-semialdehyde
Outputs: N-acetyl-L-ornithine + 2OG
Takes place in: plastid stroma
Catalyst: C.cajan_36978, aspartate-semialdehyde dehydrogenase (NADP+) activity (EC 1.2.1.11)
Where:
  N-acetyl-L-ornithine = N(2)-acetyl-L-ornithine
  2OG = 2-oxoglutarate(2-)
Leads to: step 5
Leads on, in another pathway, to: Synthesis of L-Ornithine catalyzed by acetyltransferase (in Arginine biosynthesis)

Step 5: Synthesis of L-Ornithine catalyzed by deacetylase
Inputs: N-acetyl-L-ornithine + H2O
Outputs: L-Orn + CH3COO-
Takes place in: plastid stroma
Catalyst: C.cajan_12985, acetylornithine deacetylase activity (EC 3.5.1.16)
Where:
  L-Orn = L-ornithinium(1+)
  CH3COO- = acetic acid

Participating genes (6): C.cajan_03387, C.cajan_11584, C.cajan_12985, C.cajan_24460, C.cajan_28843, C.cajan_36978